Organism: Pseudomonas spelaei. Proteins placed by automatic annotation (unreviewed entries).

Sub-pathway: L-glutamate and succinate from L-arginine
Step 2 of 5: N-succinylarginine dihydrolase (EC 3.5.3.23). Genes: astB (GNF76_27465, A0A6I3WLH3)
  N(2)-succinyl-L-arginine + 2 H2O + 2 H(+) = N(2)-succinyl-L-ornithine + 2 NH4(+) + CO2 [RHEA:19533]
Step 4 of 5: succinylglutamate-semialdehyde dehydrogenase (EC 1.2.1.71). Genes: astD (GNF76_27470, A0A6I3WL37)
  N-succinyl-L-glutamate 5-semialdehyde + NAD(+) + H2O = N-succinyl-L-glutamate + NADH + 2 H(+) [RHEA:10812]
Step 5 of 5: succinylglutamate desuccinylase (EC 3.5.1.96). Genes: astE (GNF76_27455, A0A6I3WBH9)
  N-succinyl-L-glutamate + H2O = L-glutamate + succinate [RHEA:15169]

Pathway: L-arginine degradation via AST pathway (amino-acid degradation) in Pseudomonas spelaei.
